Pathway: Toluene degradation - Antarctobacter heliothermus
KEGG pathway aht00623
Organism: Antarctobacter heliothermus (Prokaryotes > Bacteria > Alphaproteobacteria > Antarctobacter)
Projected from a reference pathway through KEGG orthologs, so not all of it need apply to this organism.
Class: Metabolism > Xenobiotics biodegradation and metabolism

Reactions:
E-Phenylitaconyl-CoA => (2S)-[(R)-Hydroxy(phenyl)methyl]succinyl-CoA. E-Phenylitaconyl-CoA + H2O <=> (2S)-[(R)-Hydroxy(phenyl)methyl]succinyl-CoA (R05599, EC 4.2.1.180). Catalysed by (E)-benzylidenesuccinyl-CoA hydratase: dpgD (ANTHELSMS3_05105).
3-Chloro-2-methyldienelactone => 3-Chloro-2-methylmaleylacetate. 3-Chloro-2-methyldienelactone + H2O <=> 3-Chloro-2-methylmaleylacetate (R09220, EC 3.1.1.45). Catalysed by carboxymethylenebutenolidase: ANTHELSMS3_03526, ANTHELSMS3_02216.
2-Chloro-5-methyl-cis-dienelactone => 2-Chloro-5-methylmaleylacetate. 2-Chloro-5-methyl-cis-dienelactone + H2O <=> 2-Chloro-5-methylmaleylacetate (R09222, EC 3.1.1.45). Catalysed by carboxymethylenebutenolidase: ANTHELSMS3_03526, ANTHELSMS3_02216.
2-Chloro-5-methylmaleylacetate => 5-Methylmaleylacetate. 2-Chloro-5-methylmaleylacetate + NADH + H+ <=> 5-Methylmaleylacetate + NAD+ + Hydrochloric acid (R09223, EC 1.3.1.32). Catalysed by maleylacetate reductase: tfdF (ANTHELSMS3_01792).
5-Methylmaleylacetate => 2-Methyl-3-oxoadipate. 5-Methylmaleylacetate + NADH + H+ <=> 2-Methyl-3-oxoadipate + NAD+ (R09224, EC 1.3.1.32). Catalysed by maleylacetate reductase: tfdF.
